phaeogem Chordaria linearis: sucrose degradation III (sucrose invertase)
Organism: Chordaria linearis
3 reactions and 11 genes.

1. ATP:D-fructose 6-phosphotransferase (FRUCTOKINASE-RXN)
   β-D-fructofuranose + ATP => H+ + β-D-fructofuranose 6-phosphate + ADP  (cytosol)
   Genes: (C_linearis_contig3_7638_1) or (C_linearis_contig17_3998_1) or (C_linearis_contig84_16134_1) or (C_linearis_contig43_10630_1)

2. beta-D-Glucose 6-phosphate ketol-isomerase (PGLUCISOM-RXN)
   α-D-glucose 6-phosphate <=> β-D-fructofuranose 6-phosphate  (cytosol)
   Genes: (C_linearis_contig2_4957_1) or (C_linearis_contig20_5061_1) or (C_linearis_contig38_9451_1) or (C_linearis_contig62_13529_1)

3. ATP:D-glucose 6-phosphotransferase (GLUCOKIN-RXN)
   D-glucopyranose + ATP => D-glucopyranose 6-phosphate + ADP + H+  (cytosol)
   Genes: (C_linearis_contig17_3998_1) or (C_linearis_contig29_7439_1) or (C_linearis_contig3_7792_1) or (C_linearis_contig31_8333_1) or (C_linearis_contig3_7638_1)

Genes: C_linearis_contig3_7638_1, C_linearis_contig17_3998_1, C_linearis_contig84_16134_1, C_linearis_contig43_10630_1, C_linearis_contig29_7439_1, C_linearis_contig3_7792_1, C_linearis_contig31_8333_1, C_linearis_contig2_4957_1, C_linearis_contig20_5061_1, C_linearis_contig38_9451_1, C_linearis_contig62_13529_1